Organism: Setaria viridis
Source: MapMan bin assignment (PLAZA 5.0)

Genes assigned to this bin (6):
LOC117842167 LOC117844596 LOC117848288 LOC117852960 LOC117864259 LOC117865542

MapMan bin: Chromatin organisation > nucleosome remodeling > other chromatin remodeling activities > Rad5/16-like group > chromatin remodeling factor (Rad5)
Identifier: 12.4.8.3.1
Parent bin: Chromatin organisation > nucleosome remodeling > other chromatin remodeling activities > Rad5/16-like group
